Disease: measles
Species: Mus musculus
Database: Rat Genome Database disease ontology annotations
Description: A viral infectious disease that results in infection located in skin, has material basis in Measles virus (Morbillivirus hominis), which is transmitted by contact with oronasal secretions, or semen of an infected person. The infection has symptom fever, has symptom cough, has symptom coryza, has symptom conjunctivitis, and has symptom maculopapular, erythematous rash.
Identifier: DOID:8622
Synonyms: morbilli; rubeola
Parent terms: is a Morbillivirus Infections
Child terms with annotated genes: subacute sclerosing panencephalitis (3)
Evidence codes: ISO sequence orthology

Genes annotated directly (3):
- B2m (beta-2 microglobulin): ISO PMID:1402029
- Cd46 (CD46 antigen, complement regulatory protein): ISO from CTD PMID:8402913
- Muc1 (mucin 1, transmembrane): severity, ISO PMID:11802251

Further genes annotated to more specific terms (3):
Ace, Trem2, Tyrobp
